L-homocysteine biosynthesis in Hymenobacter swuensis DY53

Class: Amino-acid biosynthesis. Proteins placed by automatic annotation (unreviewed entries).

Sub-pathway: L-homocysteine from S-adenosyl-L-homocysteine
Step 1 of 1: adenosylhomocysteinase (EC 3.13.2.1). Genes: ahcY (Hsw_3634, W8F1F6)
  S-adenosyl-L-homocysteine + H2O = L-homocysteine + adenosine [RHEA:21708]
